Pathway: One carbon pool by folate - Treponema pedis
KEGG pathway tped00670
Organism: Treponema pedis (Prokaryotes > Bacteria > Spirochaetota > Treponema)
Projected from a reference pathway through KEGG orthologs, so not all of it need apply to this organism.
Class: Metabolism > Metabolism of cofactors and vitamins

## C1-unit interconversion, prokaryotes (module M00140, complete in this genome)
(1) Tetrahydrofolate <=> 5,10-Methylenetetrahydrofolate. 5,10-Methylenetetrahydrofolate + Glycine + H2O <=> Tetrahydrofolate + L-Serine (R00945, EC 2.1.2.1). Catalysed by glycine hydroxymethyltransferase: glyA (TPE_0765).
(2) 5,10-Methylenetetrahydrofolate <=> 5,10-Methenyltetrahydrofolate. 5,10-Methylenetetrahydrofolate + NADP+ <=> 5,10-Methenyltetrahydrofolate + NADPH (R01220, EC 1.5.1.5). Catalysed by methylenetetrahydrofolate dehydrogenase (NADP+) / methenyltetrahydrofolate cyclohydrolase: folD (TPE_2311).
(3) 5,10-Methenyltetrahydrofolate <=> 10-Formyltetrahydrofolate. 5,10-Methenyltetrahydrofolate + H2O <=> 10-Formyltetrahydrofolate + H+ (R01655, EC 3.5.4.9). Catalysed by methylenetetrahydrofolate dehydrogenase (NADP+) / methenyltetrahydrofolate cyclohydrolase: folD; methenyltetrahydrofolate cyclohydrolase: TPE_0399.
(4) 10-Formyltetrahydrofolate <=> Tetrahydrofolate. Tetrahydrofolate + Formate + ATP <=> ADP + Orthophosphate + 10-Formyltetrahydrofolate (R00943, EC 6.3.4.3). Catalysed by formate--tetrahydrofolate ligase: fhs (TPE_0465).

## Further reactions
* Tetrahydrofolate <=> 5,10-Methylenetetrahydrofolate. [Protein]-S8-aminomethyldihydrolipoyllysine + Tetrahydrofolate <=> Dihydrolipoylprotein + 5,10-Methylenetetrahydrofolate + Ammonia (R04125, EC 2.1.2.10). Catalysed by glycine cleavage system T protein (aminomethyltransferase): gcvT (TPE_1841).
* Dihydrofolate <=> Tetrahydrofolate. Tetrahydrofolate + NAD+ <=> Dihydrofolate + NADH + H+ (R00936, EC 1.5.1.3). Catalysed by dihydrofolate reductase: TPE_1666.
* Dihydrofolate <=> Tetrahydrofolate. Tetrahydrofolate + NADP+ <=> Dihydrofolate + NADPH + H+ (R00939, EC 1.5.1.3). Catalysed by dihydrofolate reductase: TPE_1666.
* 5,10-Methylenetetrahydrofolate <=> Tetrahydrofolate. 5,10-Methylenetetrahydrofolate + dUMP + NADPH + H+ <=> Tetrahydrofolate + dTMP + NADP+ (R06613, EC 2.1.1.148). Catalysed by thymidylate synthase (FAD): thyX (TPE_2648).
* 5,10-Methenyltetrahydrofolate => Folinic acid. Folinic acid <=> 5,10-Methenyltetrahydrofolate + H2O (R02300, EC 2.1.2.10). Catalysed by glycine cleavage system T protein (aminomethyltransferase): gcvT.
* Folinic acid => 5,10-Methenyltetrahydrofolate. ATP + Folinic acid + H+ <=> ADP + Orthophosphate + 5,10-Methenyltetrahydrofolate (R02301, EC 6.3.3.2). Catalysed by glutamate formiminotransferase / 5-formyltetrahydrofolate cyclo-ligase: TPE_0827; 5-formyltetrahydrofolate cyclo-ligase: TPE_0547.
* 5-Formiminotetrahydrofolate <=> Tetrahydrofolate. 5-Formiminotetrahydrofolate + L-Glutamate <=> Tetrahydrofolate + N-Formimino-L-glutamate (R02287, EC 2.1.2.5). Catalysed by glutamate formiminotransferase / 5-formyltetrahydrofolate cyclo-ligase: TPE_0827.
* 5,10-Methenyltetrahydrofolate => Tetrahydrofolate. 5'-Phosphoribosylglycinamide + 5,10-Methenyltetrahydrofolate + H2O <=> 5'-Phosphoribosyl-N-formylglycinamide + Tetrahydrofolate (R04326, EC 2.1.2.2). Catalysed by phosphoribosylglycinamide formyltransferase 1: purN (TPE_2275).
* Folinic acid => Tetrahydrofolate. Folinic acid + L-Glutamate <=> Tetrahydrofolate + N-Formyl-L-glutamate (R03189, EC 2.1.2.5). Catalysed by glutamate formiminotransferase / 5-formyltetrahydrofolate cyclo-ligase: TPE_0827.
* 10-Formyltetrahydrofolate => Tetrahydrofolate. L-Methionyl-tRNA + 10-Formyltetrahydrofolate <=> Tetrahydrofolate + N-Formylmethionyl-tRNA (R03940, EC 2.1.2.9). Catalysed by methionyl-tRNA formyltransferase: TPE_0196, fmt (TPE_2732).
* 10-Formyltetrahydrofolate <=> Tetrahydrofolate. 10-Formyltetrahydrofolate + 5'-Phosphoribosylglycinamide <=> Tetrahydrofolate + 5'-Phosphoribosyl-N-formylglycinamide (R04325, EC 2.1.2.2). Catalysed by phosphoribosylglycinamide formyltransferase 1: purN.
* 10-Formyltetrahydrofolate <=> Tetrahydrofolate. 10-Formyltetrahydrofolate + 1-(5'-Phosphoribosyl)-5-amino-4-imidazolecarboxamide <=> Tetrahydrofolate + 1-(5'-Phosphoribosyl)-5-formamido-4-imidazolecarboxamide (R04560, EC 2.1.2.3). Catalysed by phosphoribosylaminoimidazolecarboxamide formyltransferase / IMP cyclohydrolase: purH (TPE_1813).
* Folate => Tetrahydrofolate. Tetrahydrofolate + 2 NAD+ <=> Folate + 2 NADH + 2 H+ (R00937, EC 1.5.1.3). Catalysed by dihydrofolate reductase: TPE_1666.
* Folate => Tetrahydrofolate. Tetrahydrofolate + 2 NADP+ <=> Folate + 2 NADPH + 2 H+ (R00940, EC 1.5.1.3). Catalysed by dihydrofolate reductase: TPE_1666.
* Folate <=> Dihydrofolate. Dihydrofolate + NAD+ <=> Folate + NADH + H+ (R02235, EC 1.5.1.3). Catalysed by dihydrofolate reductase: TPE_1666.
* Folate <=> Dihydrofolate. Dihydrofolate + NADP+ <=> Folate + NADPH + H+ (R02236, EC 1.5.1.3). Catalysed by dihydrofolate reductase: TPE_1666.

## Modules complete in this genome
* C1-unit interconversion, prokaryotes (M00140)
* Glycine cleavage system (M00621)
